Wfikkn2
Organism: Mus musculus (translated from human by orthology)
Evidence: text mining, prediction, high-throughput screens or automatic expansion of pathway diagrams; not curated as such by hand
Identifier: Q7TQN3
Protein name: WAP, Kazal, immunoglobulin, Kunitz and NTR domain-containing protein 2

Text-mined or predicted regulation:
- Transcription factors without a cited paper, each regulates transcription of Wfikkn2: Cebpa, Ctcf, Egr1, Esr1, Hnf4a, Sox2, Stat1, Tfap2c [PAZAR, DoRothEA confidence D]